D-glucuronate degradation I in Pylaiella littoralis
Subsystem of 16bestgem Pylaiella littoralis, a genome-scale metabolic model of Pylaiella littoralis. It holds 3 reactions and 5 genes.

reaction | equation | compartment | EC | gene rule | PMID
L-XYLULOSE-REDUCTASE-RXN: Xylitol:NADP+ 4-oxidoreductase (L-xylulose-forming) | xylitol + NADP+ ⇌ L-xylulose + NADPH + H+ | cytosol | - | (P_littoralis_Contig479_69_2) or (P_littoralis_Contig428_5_3) or (P_littoralis_Contig479_69_2 and P_littoralis_Contig428_5_3) or (P_littoralis_Contig263_90_1 and P_littoralis_Contig421_1_1) | -
RXN-14693 | D-glucopyranuronate ⇌ aldehydo-D-glucuronate | cytosol | - | - | -
GLUCURONATE-REDUCTASE-RXN: L-Gulonate:NADP+ 6-oxidoreductase | aldehydo-D-glucuronate + NADPH + H+ → L-gulonate + NADP+ | cytosol | - | P_littoralis_Contig110_41_3 | -